Estrogen signaling pathway - Herpailurus yagouaroundi (jaguarundi)
KEGG pathway pyu04915
Organism: Herpailurus yagouaroundi (jaguarundi) (Eukaryotes > Animals > Mammals > Carnivora)
Derived from the reference map by orthology, which does not show that the pathway is active here.
Class: Organismal Systems > Endocrine system

Estrogens are steroid hormones that regulate a plethora of physiological processes in mammals, including reproduction, cardiovascular protection, bone integrity, cellular homeostasis, and behavior. Estrogen mediates its cellular actions through two signaling pathways classified as "nuclear-initiated steroid signaling" and "membrane-initiated steroid signaling". In the "nuclear" pathway, estrogen binds either ERalpha or ERbeta, which in turn translocates to the nucleus, binds DNA at ERE elements and activates the expression of ERE-dependent genes. In "membrane" pathway, Estrogen can exert its actions through a subpopulation of ER at the plasma membrane (mER) or novel G-protein coupled E2 receptors (GPER). Upon activation of these receptors various signaling pathways (i.e. Ca2+, cAMP, protein kinase cascades) are rapidly activated and ultimately influence downstream transcription factors.

## Interactions and regulation (reference wiring, genes placed by orthology)
  Key: -> activation, -| inhibition, => induced expression, =| repressed expression, --- binding, -+- dissociation, ..> indirect effect, -/- lost interaction, ... state change.
  Estradiol-17beta --- ESR1/ESR2
  Estradiol-17beta -> GPER1
  GPER1 -> 121019943 [GNAS]/121019944 [GNAS]
  121019943 [GNAS]/121019944 [GNAS] -> SRC; ADCY1 group (ADCY1, ADCY2, ADCY3, ADCY4, ADCY5, ADCY6, ADCY7, ADCY8, ADCY9)
  SRC -> MMP2/MMP9
  MMP2/MMP9 -> HBEGF
  HBEGF -> HBEGF
  HBEGF -> EGFR
  EGFR -> SHC1 group (SHC1, SHC2, SHC3, SHC4); PIK3CD group (PIK3CD, PIK3CB, PIK3CA, PIK3R2, PIK3R1, PIK3R3)
  SHC1 group -> GRB2
  GRB2 -> SOS2/SOS1
  SOS2/SOS1 -> HRAS/KRAS/NRAS
  HRAS/KRAS/NRAS -> RAF1
  RAF1 -> MAP2K1/MAP2K2
  MAP2K1/MAP2K2 -> MAPK3/MAPK1
  MAPK3/MAPK1 -> ESR1/ESR2; CREB1 group (CREB1, ATF2, ATF4, CREB3L4, CREB3L3, CREB3L2, CREB3, CREB3L1, CREB5, ATF6B) (phosphorylation)
  ESR1/ESR2 --- FOS/JUN/SP1
  PIK3CD group -> AKT2/AKT3/AKT1 (indirect effect)
  ADCY1 group -> 3',5'-Cyclic AMP
  3',5'-Cyclic AMP -> PRKACA/PRKACB
  PRKACA/PRKACB -| RAF1
  the complex of NCOA1/NCOA2/NCOA3 + ESR1/ESR2 => BCL2; EBAG9; KRT18 group (KRT18, KRT24, KRT25, KRT26, KRT10, KRT12, KRT39, KRT27, KRT20, KRT40, KRT23, KRT36, KRT35, KRT32, KRT15, KRT19, KRT13, KRT9, KRT14, KRT16, KRT17, 121026480 [KRT1], 121026484 [KRT1], 121044978 [KRT1], 121044981 [KRT1], 121044982 [KRT1], 121044983 [KRT1], 121044984 [KRT1], 121044992 [KRT1]); CTSD; TFF1; PGR; GREB1
  the complex of NCOA1/NCOA2/NCOA3 + ESR1/ESR2 => TFF1; PGR; TGFA; RARA
  POMC -> OPRM1
  OPRM1 -> GNAI2 group (GNAI2, GNAI3, GNAI1, GNAO1)
  GNAI2 group -> KCNJ3 group (KCNJ3, KCNJ6, KCNJ9, KCNJ5)
  4-Aminobutanoate -> GABBR1/GABBR2
  GABBR1/GABBR2 -> GNAI2 group
  GRM1 -> 121013601 [GNAQ]
  121013601 [GNAQ] -> PLCB1 group (PLCB1, PLCB4, PLCB3, PLCB2)
  PLCB1 group -> Diacylglycerol; D-myo-Inositol 1,4,5-trisphosphate
  D-myo-Inositol 1,4,5-trisphosphate -> ITPR1/ITPR2/ITPR3
  Diacylglycerol -> PRKCD
  PRKCD -> ADCY1 group
  PRKACA/PRKACB -| KCNJ3 group
  PRKACA/PRKACB -> CREB1 group (phosphorylation)
  Calcium cation -> CALM2 group (CALM2, CALM3, CALML6, CALM1, CALML4, 121014870 [CALM], 121014873 [CALM])
  CALM2 group -> NOS3
  NOS3 -> Nitric oxide
  Nitric oxide -> CREB1 group
  Estradiol-17beta -> ESR1/ESR2
  ESR1/ESR2 -> SRC
  SRC -> PIK3CD group; HRAS/KRAS/NRAS
  AKT2/AKT3/AKT1 -> NOS3

## Genes
  HBEGF (121010805): proheparin-binding EGF-like growth factor [K08523]
  PIK3R2 (121011002): phosphatidylinositol 3-kinase regulatory subunit beta [K02649]
  GNAI2 (121011233): guanine nucleotide-binding protein G(i) subunit alpha-2 [K04630]
  AKT2 (121011444): RAC-beta serine/threonine-protein kinase isoform X1 [K04456; EC 2.7.11.1]
  121011871: LOW QUALITY PROTEIN: heat shock cognate 71 kDa protein-like [K03283]
  NCOA3 (121012072): nuclear receptor coactivator 3 isoform X1 [K11256; EC 2.3.1.48]
  MMP9 (121012098): matrix metalloproteinase-9 [K01403; EC 3.4.24.35]
  SRC (121012223): proto-oncogene tyrosine-protein kinase Src isoform X1 [K05704; EC 2.7.10.2]
  PLCB1 (121012476): 1-phosphatidylinositol 4,5-bisphosphate phosphodiesterase beta-1 isoform X1 [K05858; EC 3.1.4.11]
  PLCB4 (121012479): 1-phosphatidylinositol 4,5-bisphosphate phosphodiesterase beta-4 isoform X1 [K05858; EC 3.1.4.11]
  OPRM1 (121013290): mu-type opioid receptor [K04215]
  ESR1 (121013301): estrogen receptor isoform X1 [K08550]
  GRM1 (121013347): metabotropic glutamate receptor 1 isoform X1 [K04603]
  SHC3 (121013551): SHC-transforming protein 3 [K17448]
  121013601: guanine nucleotide-binding protein G(q) subunit alpha isoform X1 [K04634]
  PRKACA (121014090): LOW QUALITY PROTEIN: cAMP-dependent protein kinase catalytic subunit alpha [K04345; EC 2.7.11.11]
  121014870: calmodulin-like protein 3 [K02183]
  121014873: calmodulin-like [K02183]
  PIK3R1 (121014969): phosphatidylinositol 3-kinase regulatory subunit alpha isoform X1 [K02649]
  AKT3 (121015111): RAC-gamma serine/threonine-protein kinase isoform X1 [K04456; EC 2.7.11.1]
  KCNJ9 (121015443): G protein-activated inward rectifier potassium channel 3 [K05002]
  SHC1 (121015654): SHC-transforming protein 1 isoform X1 [K06279]
  CREB3L4 (121015682): cyclic AMP-responsive element-binding protein 3-like protein 4 isoform X1 [K09048]
  CALM2 (121016318): calmodulin-2 [K02183]
  PRKCD (121016847): protein kinase C delta type [K06068; EC 2.7.11.13]
  ADCY1 (121016977): adenylate cyclase type 1 [K08041; EC 4.6.1.1]
  EGFR (121017018): epidermal growth factor receptor [K04361; EC 2.7.10.1]
  GPER1 (121017477): G-protein coupled estrogen receptor 1 [K04246]
  GRB2 (121017912): growth factor receptor-bound protein 2 [K04364]
  GABBR1 (121018400): gamma-aminobutyric acid type B receptor subunit 1 [K04615]
  CALM3 (121018659): calmodulin-3 isoform X1 [K02183]
  TGFA (121019131): protransforming growth factor alpha [K08774]
  CALML6 (121019338): calmodulin-like protein 6 [K02183]
  ADCY9 (121019600): adenylate cyclase type 9 [K08049; EC 4.6.1.1]
  121019943: guanine nucleotide-binding protein G(s) subunit alpha isoform X1 [K04632]
  121019944: neuroendocrine secretory protein 55 [K04632]
  PIK3CD (121020585): phosphatidylinositol 4,5-bisphosphate 3-kinase catalytic subunit delta isoform isoform X1 [K00922; EC 2.7.1.153]
  CREB3L3 (121021362): cyclic AMP-responsive element-binding protein 3-like protein 3 isoform X1 [K09048]
  MAP2K2 (121021465): dual specificity mitogen-activated protein kinase kinase 2 isoform X1 [K04369; EC 2.7.12.2]
  SHC2 (121021890): SHC-transforming protein 2 [K17447]
  FKBP4 (121022022): peptidyl-prolyl cis-trans isomerase FKBP4 [K09571; EC 5.2.1.8]
  MAPK3 (121022226): mitogen-activated protein kinase 3 [K04371; EC 2.7.11.24]
  HSPA1L (121022360): heat shock 70 kDa protein 1-like [K03283]
  ATF6B (121022388): cyclic AMP-dependent transcription factor ATF-6 beta isoform X1 [K09049]
  HRAS (121022826): GTPase HRas isoform X1 [K02833]
  NOS3 (121022952): nitric oxide synthase, endothelial isoform X1 [K13242; EC 1.14.13.39]
  MAPK1 (121023018): mitogen-activated protein kinase 1 [K04371; EC 2.7.11.24]
  PLCB3 (121023937): 1-phosphatidylinositol 4,5-bisphosphate phosphodiesterase beta-3 isoform X1 [K05858; EC 3.1.4.11]
  CTSD (121023963): cathepsin D [K01379; EC 3.4.23.5]
  121025238: heat shock cognate 71 kDa protein-like [K03283]
  121026457: heat shock 70 kDa protein 1 [K03283]
  121026473: heat shock 70 kDa protein 1 [K03283]
  121026480: keratin, type I cuticular Ha1-like [K07604]
  121026484: keratin, type I cuticular Ha1-like [K07604]
  PIK3R3 (121027050): phosphatidylinositol 3-kinase regulatory subunit gamma [K02649]
  JUN (121027214): transcription factor AP-1 [K04448]
  PRKACB (121027378): cAMP-dependent protein kinase catalytic subunit beta isoform X1 [K04345; EC 2.7.11.11]
  GNAI3 (121027636): guanine nucleotide-binding protein G(i) subunit alpha-3 [K04630]
  NRAS (121027738): GTPase NRas [K07828]
  CREB3L2 (121028276): cyclic AMP-responsive element-binding protein 3-like protein 2 isoform X1 [K09048]
  CREB5 (121028557): cyclic AMP-responsive element-binding protein 5 isoform X1 [K09047]
  GNAI1 (121028803): guanine nucleotide-binding protein G(i) subunit alpha-1 [K04630]
  ITPR3 (121029298): inositol 1,4,5-trisphosphate receptor type 3 isoform X1 [K04960]
  FKBP5 (121029340): peptidyl-prolyl cis-trans isomerase FKBP5 [K09571; EC 5.2.1.8]
  HSP90AB1 (121029518): heat shock protein HSP 90-beta [K04079]
  KCNJ3 (121030576): G protein-activated inward rectifier potassium channel 1 isoform X1 [K04997]
  ATF2 (121030728): cyclic AMP-dependent transcription factor ATF-2 isoform X1 [K04450]
  121030939: LOW QUALITY PROTEIN: heat shock cognate 71 kDa protein-like [K03283]
  CREB1 (121030974): cyclic AMP-responsive element-binding protein 1 isoform X1 [K05870]
  ADCY4 (121031569): adenylate cyclase type 4 isoform X1 [K08044; EC 4.6.1.1]
  SOS2 (121031737): son of sevenless homolog 2 isoform X1 [K03099]
  ESR2 (121031889): estrogen receptor beta [K08551]
  FOS (121032071): proto-oncogene c-Fos [K04379]
  CALM1 (121032181): calmodulin-1 [K02183]
  HSP90AA1 (121032306): heat shock protein HSP 90-alpha [K04079]
  AKT1 (121032358): RAC-alpha serine/threonine-protein kinase isoform X1 [K04456; EC 2.7.11.1]
  BCL2 (121032687): apoptosis regulator Bcl-2 [K02161]
  PIK3CB (121033733): phosphatidylinositol 4,5-bisphosphate 3-kinase catalytic subunit beta isoform [K00922; EC 2.7.1.153]
  PIK3CA (121034018): phosphatidylinositol 4,5-bisphosphate 3-kinase catalytic subunit alpha isoform [K00922; EC 2.7.1.153]
  CREB3 (121034643): cyclic AMP-responsive element-binding protein 3 [K09048]
  GABBR2 (121034724): gamma-aminobutyric acid type B receptor subunit 2 [K04615]
  HSPA8 (121035557): heat shock cognate 71 kDa protein [K03283]
  KCNJ5 (121035634): G protein-activated inward rectifier potassium channel 4 [K04999]
  KCNJ6 (121035941): G protein-activated inward rectifier potassium channel 2 [K05000]
  121036101: LOW QUALITY PROTEIN: heat shock cognate 71 kDa protein-like [K03283]
  ADCY5 (121036524): adenylate cyclase type 5 [K08045; EC 4.6.1.1]
  TFF1 (121036531): trefoil factor 1 [K22456]
  NCOA2 (121038142): nuclear receptor coactivator 2 isoform X1 [K11255]
  SP1 (121038490): transcription factor Sp1 [K04684]
  KRT18 (121038513): keratin, type I cytoskeletal 18 isoform X1 [K07604]
  ADCY6 (121038647): adenylate cyclase type 6 isoform X1 [K08046; EC 4.6.1.1]
  ITPR2 (121038795): inositol 1,4,5-trisphosphate receptor type 2 isoform X1 [K04959]
  KRAS (121038809): GTPase KRas isoform X1 [K07827]
  PGR (121039469): progesterone receptor isoform X1 [K08556]
  ATF4 (121040318): cyclic AMP-dependent transcription factor ATF-4 [K04374]
  HSP90B1 (121040515): endoplasmin [K09487]
  RAF1 (121041241): RAF proto-oncogene serine/threonine-protein kinase isoform X1 [K04366; EC 2.7.11.1]
  ITPR1 (121041326): inositol 1,4,5-trisphosphate receptor type 1 isoform X1 [K04958]
  PLCB2 (121041495): 1-phosphatidylinositol 4,5-bisphosphate phosphodiesterase beta-2 isoform X1 [K05858; EC 3.1.4.11]
  SHC4 (121041673): SHC-transforming protein 4 [K17449]
  MAP2K1 (121041863): dual specificity mitogen-activated protein kinase kinase 1 isoform X1 [K04368; EC 2.7.12.2]
  CALML4 (121041895): LOW QUALITY PROTEIN: calmodulin-like protein 4 [K02183]
  ADCY2 (121042416): adenylate cyclase type 2 isoform X1 [K08042; EC 4.6.1.1]
  EBAG9 (121042872): receptor-binding cancer antigen expressed on SiSo cells [K22455]
  ADCY8 (121042990): adenylate cyclase type 8 isoform X1 [K08048; EC 4.6.1.1]
  CREB3L1 (121043476): cyclic AMP-responsive element-binding protein 3-like protein 1 [K09048]
  GREB1 (121044105): protein GREB1 isoform X1 [K27477]
  NCOA1 (121044198): nuclear receptor coactivator 1 isoform X1 [K09101; EC 2.3.1.48]
  ADCY3 (121044199): adenylate cyclase type 3 isoform X1 [K08043; EC 4.6.1.1]
  POMC (121044205): pro-opiomelanocortin [K05228]
  SOS1 (121044367): son of sevenless homolog 1 isoform X1 [K03099]
  RARA (121044935): retinoic acid receptor alpha isoform X1 [K08527]
  KRT24 (121044949): keratin, type I cytoskeletal 24 [K07604]
  KRT25 (121044950): keratin, type I cytoskeletal 25 [K07604]
  KRT26 (121044952): keratin, type I cytoskeletal 26-like [K07604]
  KRT10 (121044953): keratin, type I cytoskeletal 10 isoform X1 [K07604]
  KRT12 (121044954): keratin, type I cytoskeletal 12 [K07604]
  KRT39 (121044955): keratin, type I cytoskeletal 39 [K07604]
  KRT27 (121044956): keratin, type I cytoskeletal 27 [K07604]
  KRT20 (121044957): keratin, type I cytoskeletal 20 [K07604]
  KRT40 (121044958): keratin, type I cytoskeletal 40 [K07604]
  KRT23 (121044959): keratin, type I cytoskeletal 23 [K07604]
  KRT36 (121044977): keratin, type I cuticular Ha6 [K07604]
  121044978: keratin, type I cuticular Ha8-like [K07604]
  KRT35 (121044979): keratin, type I cuticular Ha5 [K07604]
  KRT32 (121044980): keratin, type I cuticular Ha2 isoform X1 [K07604]
  121044981: keratin, type I cuticular Ha8-like isoform X1 [K07604]
  121044982: keratin, type I cuticular Ha8-like [K07604]
  121044983: keratin, type I cuticular Ha3-I [K07604]
  121044984: keratin, type I cuticular Ha3-II [K07604]
  KRT15 (121044985): keratin, type I cytoskeletal 15 isoform X1 [K07604]
  KRT19 (121044986): keratin, type I cytoskeletal 19 [K07604]
  KRT13 (121044987): keratin, type I cytoskeletal 13 [K07604]
  KRT9 (121044989): keratin, type I cytoskeletal 9 [K07604]
  KRT14 (121044990): keratin, type I cytoskeletal 14 [K07604]
  KRT16 (121044991): keratin, type I cytoskeletal 16 isoform X1 [K07604]
  121044992: keratin, type I cytoskeletal 42 isoform X1 [K07604]
  KRT17 (121044993): keratin, type I cytoskeletal 17 [K07604]
  ADCY7 (121045271): adenylate cyclase type 7 isoform X1 [K08047; EC 4.6.1.1]
  MMP2 (121045318): 72 kDa type IV collagenase [K01398; EC 3.4.24.24]
  GNAO1 (121045329): guanine nucleotide-binding protein G(o) subunit alpha [K04534]

## Compounds on the reference map, across all species
Calcium cation; Diacylglycerol; Potassium cation; 4-Aminobutanoate; Nitric oxide; 3',5'-Cyclic AMP; Estradiol-17beta; D-myo-Inositol 1,4,5-trisphosphate

## Related pathways
  MAPK signaling pathway; Calcium signaling pathway; PI3K-Akt signaling pathway; Vascular smooth muscle contraction; GABAergic synapse; Ovarian steroidogenesis
